A6J2Q3
Organism: Rattus norvegicus (translated from human by orthology)
Modification: phosphorylation
Evidence: text mining, prediction, high-throughput screens or automatic expansion of pathway diagrams; not curated as such by hand; the effect may be indirect

Proteins and sites reported downstream:
1. Map2k5: Ser311 [NCI-PID, REACH; PMID 11073940, 25861671]; Thr315 [NCI-PID, REACH; PMID 11073940, 25861671]
2. Map2k7: Ser271 [REACH; PMID 11728826]; Thr275 [REACH; PMID 11728826]